Organism: Dickeya aquatica. Proteins placed by automatic annotation (unreviewed entries).

Member: long-chain-acyl-CoA dehydrogenase (EC 1.3.8.8); medium-chain acyl-CoA dehydrogenase (EC 1.3.8.7). Genes: fadE (DAQ1742_03464, A0A375AF85)
  a long-chain 2,3-saturated fatty acyl-CoA + oxidized [electron-transfer flavoprotein] + H(+) = a long-chain (2E)-enoyl-CoA + reduced [electron-transfer flavoprotein] [RHEA:17721]
  a medium-chain 2,3-saturated fatty acyl-CoA + oxidized [electron-transfer flavoprotein] + H(+) = a medium-chain (2E)-enoyl-CoA + reduced [electron-transfer flavoprotein] [RHEA:14477]
Member: 3-hydroxyacyl-CoA dehydrogenase (EC 1.1.1.35). Genes: fadB (DAQ1742_00267, A0A375A5Y4), fadJ (DAQ1742_01302, A0A375A9I5)
  a (3S)-3-hydroxyacyl-CoA + NAD(+) = a 3-oxoacyl-CoA + NADH + H(+) [RHEA:22432]

Pathway: fatty acid beta-oxidation (lipid metabolism) in Dickeya aquatica.
